Cell cycle organisation > organellar DNA replication > DNA recombination > Holliday junction resolvase (MOC1)
Oryza brachyantha, MapMan bin assignment (PLAZA 5.0)

Identifier: 13.5.7.3
Parent bin: Cell cycle organisation > organellar DNA replication > DNA recombination

Genes assigned to this bin (1):
- OB01G20860
